Organism: Setaria viridis. Proteins placed by automatic annotation (unreviewed entries).

Sub-pathway: 2-dehydro-3-deoxy-D-gluconate from pectin
Step 1 of 5: pectinesterase (EC 3.1.1.11). Genes: SEVIR_9G438600v2 (A0A4U6T4K7), SEVIR_8G076300v2 (A0A4U6TCW1), SEVIR_8G248200v2 (A0A4U6TNF5), SEVIR_7G131500v2 (A0A4U6TPL8), SEVIR_7G112300v2 (A0A4U6TR57), SEVIR_7G204000v2 (A0A4U6TT44), SEVIR_6G174300v2 (A0A4U6U7Q4), SEVIR_6G174200v2 (A0A4U6U8E8), SEVIR_5G021200v2 (A0A4U6U8T6), SEVIR_5G057900v2 (A0A4U6UAB3), SEVIR_5G021100v2 (A0A4U6UEU3), SEVIR_5G245700v2 (A0A4U6UH73), SEVIR_5G407800v2 (A0A4U6UNI9), SEVIR_5G316800v2 (A0A4U6UP02), SEVIR_5G348900v2 (A0A4U6UQ61), SEVIR_5G456900v2 (A0A4U6USV6), SEVIR_3G178200v2 (A0A4U6VCP3), SEVIR_3G279900v2 (A0A4U6VE59), SEVIR_3G393400v2 (A0A4U6VIF5), SEVIR_3G388300v2 (A0A4U6VNN8), SEVIR_2G274000v2 (A0A4U6VVJ0), SEVIR_2G142400v2 (A0A4U6VVM7), SEVIR_2G223500v2 (A0A4U6VW91), SEVIR_2G394800v2 (A0A4U6W073), SEVIR_2G453700v2 (A0A4U6W3P0), SEVIR_1G282600v2 (A0A4U6WE17), SEVIR_1G350000v2 (A0A4U6WGG0), SEVIR_6G025200v2 (A0A4V6D4Y7), SEVIR_5G026400v2 (A0A4V6D5Z0), SEVIR_4G288800v2 (A0A4V6D8U7)
  [(1->4)-alpha-D-galacturonosyl methyl ester](n) + n H2O = [(1->4)-alpha-D-galacturonosyl](n) + n methanol + n H(+) [RHEA:22380]

Not placed at a step:
Other members. Genes: SEVIR_9G233200v2 (A0A4U6SWY7), SEVIR_9G262200v2 (A0A4U6SZB6), SEVIR_9G378500v2 (A0A4U6T2C5), SEVIR_7G000700v2 (A0A4U6TKP7), SEVIR_9G530100v2 (A0A4U6TKT0), SEVIR_7G269801v2 (A0A4U6TVN8), SEVIR_7G293800v2 (A0A4U6TZG8), SEVIR_6G118000v2 (A0A4U6U2A4), SEVIR_5G188500v2 (A0A4U6UFC9), SEVIR_5G188400v2 (A0A4U6ULH9), SEVIR_5G378700v2 (A0A4U6USN6), SEVIR_4G039700v2 (A0A4U6UTG9), SEVIR_4G032000v2 (A0A4U6V6X5), SEVIR_3G362700v2 (A0A4U6VHG2), SEVIR_3G327200v2 (A0A4U6VIX6), SEVIR_3G348301v2 (A0A4U6VV68), SEVIR_2G443401v2 (A0A4U6W225), SEVIR_2G426500v2 (A0A4U6W3U9), SEVIR_1G037100v2 (A0A4U6W5A1), SEVIR_1G128000v2 (A0A4U6W7I4), SEVIR_4G242400v2 (A0A4V6DBV7)

Pathway: pectin degradation (glycan metabolism) in Setaria viridis.
